Phenylalanine metabolism in Bacillus paramobilis
Subsystem of 2817477.3 (emmamglass/ProbioticsAndWomensHealth), a genome-scale metabolic model of Bacillus paramobilis. It holds 21 reactions and 44 genes.
The model file names no subsystems; reactions are grouped by the subsystem or pathway that their identifiers have in BiGG, VMH, KEGG or MetaCyc, so a group may be only a fragment of its pathway.
The model names genes by KEGG entries, such as bca:BCE_2008. These are probably homologs, not this organism's own genes.

1. Aminephen-Rxn.P (rxn19157_c), EC 1.4.3.21, 1.4.3.4, 1.4.3.6
   Phenethylamine + H2O + O2 -> alpha-Tolualdehyde + NH3 + H2O2  (cytosol)
   Genes: bca:BCE_2008 or btf:YBT020_10535

2. Acetaldehyde Dehydrogenase (Acetylating) (rxn32711_c), EC 1.2.1.10
   NAD + CoA + Acetaldehyde <-> NADH + Acetyl-CoA + H+  (cytosol)
   Genes: bwd:CT694_23480

3. Succinyl-CoA:acetyl-CoA C-acyltransferase (rxn00598_c), EC 2.3.1.-, 2.3.1.16, 2.3.1.174
   Acetyl-CoA + Succinyl-CoA <-> 3-Oxoadipyl-CoA + CoA  (cytosol)
   Genes: bwd:CT694_26780

4. 3-Hydroxyadipyl-Coa Dehydrogenase (rxn37809_c), EC 1.1.1.157, 1.1.1.35
   (3S)-3-Hydroxyadipyl-CoA + NAD <-> NADH + H+ + 3-Oxoadipyl-CoA  (cytosol)
   Genes: bcx:BCA_5493

5. 3-oxo-5,6-dehydrosuberyl-CoA thiolase (rxn38535_c), EC 2.3.1.16
   (5Z)-7-carboxy-3-oxohept-5-enoyl-CoA + CoA <-> 5-Carboxy-2-pentenoyl-CoA + Acetyl-CoA  (cytosol)
   Genes: gst:HW35_14860

6. 2,3-Dehydroadipyl-Coa Hydratase (rxn37816_c), EC 4.2.1.17
   (3S)-3-Hydroxyadipyl-CoA <-> H2O + 5-Carboxy-2-pentenoyl-CoA  (cytosol)
   Genes: bson:S101395_02532 or dex:HWD60_13890 or bae:BATR1942_02830

7. Caffeoyl-CoA O-methyltransferase (rxn33688_c), EC 2.1.1.104
   Caffeoyl-CoA + S-Adenosyl-L-methionine <-> Feruloyl-CoA + S-Adenosyl-homocysteine + H+  (cytosol)
   Genes: mek:MSKOL_1205 or rrs:RoseRS_2965 or bce:BC4378 or bss:BSUW23_02775

8. N-Benzoylglycine amidohydrolase (rxn01037_c), EC 3.5.1.32
   Hippurate + H2O <-> Benzoate + Glycine  (cytosol)
   Genes: pnr:AT302_08725 or bapi:BBC0122_000760 or miw:EER00_01450 or ngg:RG540_CH38170

9. 2-(1,2-Epoxy-1,2-Dihydrophenyl)Acetyl-Coa Isomerase (rxn16678_c), EC 5.3.3.18
   2-Oxepin-2(3H)-ylideneacetyl-CoA -> 2-(1,2-Epoxy-1,2-dihydrophenyl)acetyl-CoA  (cytosol)
   Genes: gst:HW35_14860

10. 2-phenylacetamide amidohydrolase (rxn32389_c), EC 3.5.1.4
   2-Phenylacetamide + H2O + H+ <-> NH3 + PACT  (cytosol)
   Genes: btf:YBT020_09975 or vei:Veis_0353 or bwd:CT694_11220 or fbt:D770_25305 or lagg:B0E33_10030 or bwd:CT694_13670

11. Phenylacetate-Coa Ligase (rxn30045_c), EC 6.2.1.30
   PACT + ATP + CoA -> Phenylacetyl-CoA + PPi + AMP + 2 H+  (cytosol)
   Genes: dov:DSCO28_35770 or dwd:DSCW_47150 or dba:Dbac_1405 or dalk:DSCA_28400

12. Phenylacetyl-Coa:Oxygen Oxidoreductase (1,2-Epoxidizing) (rxn16679_c), EC 1.14.13.149
   NADPH + O2 + H+ + Phenylacetyl-CoA -> 2-(1,2-Epoxy-1,2-dihydrophenyl)acetyl-CoA + H2O + NADP  (cytosol)
   Genes: tmr:Tmar_2133 or hhy:Halhy_3786 or bfd:NCTC4823_02119

13. phenylacetyl-CoA:quinone oxidoreductase (rxn04999_c), EC 1.17.5.1
   2 Chinone + H2O + Phenylacetyl-CoA <-> Phenylglyoxylyl-CoA + 2 Quinol  (cytosol)
   Genes: azi:AzCIB_2846 or shd:SUTH_01621

14. phenylglyoxylyl-CoA hydrolase (rxn05047_c), EC 3.1.2.25
   H2O + Phenylglyoxylyl-CoA -> Benzoylformate + CoA + H+  (cytosol)
   Genes: azi:AzCIB_2846 or shd:SUTH_01621

15. 2-hydroxy-6-ketononotrienedioate hydrolase (rxn04604_c), EC 3.7.1.-, 3.7.1.14
   2-Hydroxy-6-ketononatrienedioate + H2O -> H+ + Fumarate + Oxopent-4-enoate  (cytosol)
   Genes: btf:YBT020_16225 or age:AA314_05449

16. 2-oxopent-4-enoate hydratase (rxn01893_c), EC 4.2.1.80
   Oxopent-4-enoate + H2O <-> 4-Hydroxy-2-oxovalerate  (cytosol)
   Genes: aja:AJAP_01980 or ebw:BWG_0239

17. 2-Hydroxy-6-Oxonona-2,4-Diene-1,9-Dioate Succinylhydrolase (rxn01895_c), EC 3.7.1.-, 3.7.1.14
   2-Hydroxy-6-oxonona-2,4-diene-1,9-dioate + H2O -> Succinate + H+ + Oxopent-4-enoate  (cytosol)
   Genes: btf:YBT020_16225 or age:AA314_05449

18. L-Phenylalanine,Tetrahydrobiopterin:Oxygen Oxidoreductase (4-Hydroxylating) (rxn01315_c), EC 1.14.16.1
   Tetrahydrobiopterin + O2 + L-Phenylalanine -> L-Tyrosine + Dihydrobiopterin + H2O  (cytosol)
   Genes: bcb:BCB4264_A4477

19. D-Phenylalanine:2-oxoglutarate aminotransferase (rxn01156_c), EC 2.6.1.21
   D-Phenylalanine + 2-Oxoglutarate <-> Phenylpyruvate + D-Glutamate  (cytosol)
   Genes: bwd:CT694_11980 or bwd:CT694_28150

20. Phenylpyruvate Dioxygenase (rxn38314_c), EC 1.13.11.27
   O2 + Phenylpyruvate -> 2-Hydroxyphenylacetate + CO2  (cytosol)
   Genes: bwd:CT694_01330

21. Phenylalanine Transaminase (rxn38254_c), EC 2.6.1.1, 2.6.1.5, 2.6.1.57
   L-Glutamate + Phenylpyruvate <-> 2-Oxoglutarate + L-Phenylalanine  (cytosol)
   Genes: mdv:C5Q96_00430 or bca:BCE_1674 or bwd:CT694_08400 or bca:BCE_2996

Genes: bca:BCE_2008, btf:YBT020_10535, dov:DSCO28_35770, dwd:DSCW_47150, dba:Dbac_1405, dalk:DSCA_28400, bwd:CT694_23480, bwd:CT694_26780, tmr:Tmar_2133, hhy:Halhy_3786, bfd:NCTC4823_02119, azi:AzCIB_2846, shd:SUTH_01621, bcb:BCB4264_A4477, mek:MSKOL_1205, rrs:RoseRS_2965, bce:BC4378, bss:BSUW23_02775, pnr:AT302_08725, bapi:BBC0122_000760, miw:EER00_01450, ngg:RG540_CH38170, bwd:CT694_11980, bwd:CT694_28150, gst:HW35_14860, bcx:BCA_5493, btf:YBT020_09975, vei:Veis_0353, bwd:CT694_11220, fbt:D770_25305, lagg:B0E33_10030, bwd:CT694_13670, bson:S101395_02532, dex:HWD60_13890, bae:BATR1942_02830, btf:YBT020_16225, age:AA314_05449, aja:AJAP_01980, ebw:BWG_0239, bwd:CT694_01330, mdv:C5Q96_00430, bca:BCE_1674, bwd:CT694_08400, bca:BCE_2996